Purine nucleoside salvage in Pseudozyma hubeiensis SY62

Class: Purine metabolism. Proteins placed by automatic annotation (unreviewed entries).

Other members. Genes: PHSY_001877 (R9NZS3)
